Mycolic acid biosynthesis in Paraconexibacter algicola

Class: Lipid metabolism. Proteins placed by automatic annotation (unreviewed entries).

Member: enoyl-[acyl-carrier-protein] reductase (NADH) (EC 1.3.1.9). Genes: C7Y72_21840 (A0A2T4UBU3), C7Y72_02375 (A0A2T4UH57)
  a 2,3-saturated acyl-[ACP] + NAD(+) = a (2E)-enoyl-[ACP] + NADH + H(+) [RHEA:10240]
